Chromatin organisation > DNA methylation > RNA-independent DNA methylation > ASI1-AIPP1-EDM2 chromatin silencing regulator complex > component AIPP1/EDM3
Beta vulgaris, MapMan bin assignment (PLAZA 5.0)

Identifier: 12.5.2.5.2
Parent bin: Chromatin organisation > DNA methylation > RNA-independent DNA methylation > ASI1-AIPP1-EDM2 chromatin silencing regulator complex

Genes assigned to this bin (2):
- EL10As5g23534
- EL10Ac5g10613
